Cofactor and Prosthetic Group Biosynthesis in Methanomethylovorans hollandica DSM 15978
Subsystem of KBase model GCF_000328665.1, a genome-scale metabolic model of Methanomethylovorans hollandica DSM 15978. It holds 4 reactions and 6 genes.
The model file names no subsystems; reactions are grouped by the subsystem or pathway that their identifiers have in BiGG, VMH, KEGG or MetaCyc, so a group may be only a fragment of its pathway.

- ATP + L-Tyrosine + L-Cysteine + 1-deoxy-D-xylulose5-phosphate -> H2O + CO2 + PPi + AMP + L-Alanine + 2 H+ + 4-Methyl-5--2-phosphoethyl-thiazole + 4-Hydroxy-benzylalcohol in the cytosol. thiazole phosphate synthesis, encoded by METHO_RS02980 and nifS and METHO_RS05625 and METHO_RS07575 and METHO_RS10400.
- S-Adenosyl-L-methionine + 2 H+ + Cobalt-precorrin 2 <-> S-Adenosyl-homocysteine + Cobalt-precorrin 3 in the cytosol. Cobalt-precorrin-2 C(20)-methyltransferase (EC 2.1.1.151), encoded by METHO_RS10485.
- S-Adenosyl-L-methionine + 2-Demethylmenaquinone 8 -> S-Adenosyl-homocysteine + H+ + Menaquinone 8 in the cytosol. S-adenosylmethione:2-demethylmenaquinone methyltransferase, no gene assigned.
- 3 Fumarate + ProtoporphyrinogenIX -> 3 Succinate + Protoporphyrin in the cytosol. protoporphyrinogen oxidase (anaerobic) (EC 1.3.3.4), no gene assigned.

Genes: METHO_RS02980, nifS, METHO_RS05625, METHO_RS07575, METHO_RS10400, METHO_RS10485